Apelin signaling pathway - Emys orbicularis (European pond turtle)
KEGG pathway eob04371
Organism: Emys orbicularis (European pond turtle) (Eukaryotes > Animals > Reptiles > Testudines)
The steps and any description are KEGG's general ones. This genome's genes are matched to them by orthology.
Only part of this genome's gene assignments is listed here.
Class: Environmental Information Processing > Signal transduction

Interactions and regulation (reference wiring, genes placed by orthology)
  JAG1 induces expression of CCND1.
  APELA activates APLNR.
  APELA represses expression of TGFBR1.
  APLNR binds GNAI3 group (GNAI3, GNAI2, GNAI1, GNB1, GNB5, GNG3, GNG4, GNG5, GNG7, GNG10, GNG12, GNGT2, 135874974 [GNG11]), GNB1 group (GNB1, GNB5, GNG3, GNG4, GNG5, GNG7, GNG10, GNG12, GNGT2, 135880484 [GNAQ], 135874974 [GNG11]) and GNA13 group (GNA13, GNB1, GNB5, GNG3, GNG4, GNG5, GNG7, GNG10, GNG12, GNGT2, 135874974 [GNG11]).
  APLNR indirectly induces expression of PIK3C3/PIK3R4.
  GNAI3 group activates PIK3CG and PRKCE.
  GNAI3 group inhibits ADCY1 group (ADCY1, ADCY2, ADCY3, ADCY4, ADCY5, ADCY7, ADCY8, ADCY9).
  PRKCE activates HRAS group (HRAS, KRAS, NRAS, RRAS2, RRAS, MRAS, 135885401 [NRAS]), SLC9A1 and MYLK.
  MYLK activates MYL2/MYL4 by phosphorylation.
  HRAS group activates RAF1.
  RAF1 activates MAP2K1/MAP2K2 by phosphorylation.
  ADCY1 group activates 3',5'-Cyclic AMP.
  3',5'-Cyclic AMP activates 135891736 [PKA].
  PIK3CG acts indirectly on AKT3/AKT1/AKT2 (phosphorylation).
  AKT3/AKT1/AKT2 activates NOS1/NOS2 by phosphorylation.
  AKT3/AKT1/AKT2 indirectly activates MTOR.
  NOS1/NOS2 activates Nitric oxide.
  MTOR activates RPS6KB2/RPS6KB1 by phosphorylation.
  RPS6KB2/RPS6KB1 activates RPS6.
  GNB1 group activates PRKAA1 group (PRKAA1, PRKAA2, PRKAB2, PRKAB1, PRKAG2, PRKAG1), HRAS group and PLCB1 group (PLCB1, PLCB4, PLCB2, PLCB3).
  PLCB1 group activates D-myo-Inositol 1,4,5-trisphosphate and Diacylglycerol.
  Diacylglycerol activates PRKCE.
  D-myo-Inositol 1,4,5-trisphosphate activates ITPR1/ITPR2 and RYR1/RYR2/RYR3.
  RYR1/RYR2/RYR3 activates Calcium cation.
  Calcium cation activates CALM2 group (CALM2, CALM1, CALM3, CALML6, 135881638 [CALM]).
  CALM2 group activates MYLK and NOS1/NOS2.
  PRKAA1 group indirectly induces expression of PPARGC1A and KLF2.
  PRKAA1 group indirectly represses expression of SPHK2.
  PPARGC1A induces expression of NRF1.
  KLF2 induces expression of NOS1/NOS2.
  SPHK2 activates Sphingosine 1-phosphate.
  PIK3C3/PIK3R4 binds BECN1.
  BECN1 activates MAP1LC3A/MAP1LC3B.
  GNA13 group indirectly activates CAMK4/135894090 [CAMK4].
  CAMK4/135894090 [CAMK4] inhibits HDAC4/HDAC5 by phosphorylation.
  HDAC4/HDAC5 represses expression of MEF2A/MEF2C.
  MEF2A/MEF2C induces expression of KLF2.
  TGFBR1 activates SMAD2/SMAD3.
  SMAD2/SMAD3 binds SMAD4/135892318 [SMAD4].
  The complex of SMAD4/135892318 [SMAD4] + SMAD2/SMAD3 induces expression of SPHK2 and CCN2/135893760 [CTGF].

Genes
  MYLK (135885453): myosin-light-chain kinase [K00907; EC 2.7.11.18]
  PIK3C3 (135880207): phosphatidylinositol 3-kinase [K00914; EC 2.7.1.137]
  CALM2 (135875525): calmodulin [K02183]
  CALM1 (135878578): calmodulin [K02183]
  135881638: calmodulin [K02183]
  CALM3 (135893223): calmodulin [K02183]
  CALML6 (135893593): calmodulin [K02183]
  HRAS (135878789): GTPase HRas [K02833]
  RPS6 (135879839): small subunit ribosomal protein S6e [K02991]
  AGTR1 (135883438): angiotensin II receptor type 1 [K04166]
  APLNR (135878481): apelin receptor [K04174]
  135891736: cAMP-dependent protein kinase catalytic subunit alpha-like [K04345; EC 2.7.11.11]
  GNG12 (135882818): guanine nucleotide-binding protein G(I)/G(S)/G(O) subunit gamma-12 [K04347]
  RAF1 (135881820): RAF proto-oncogene serine/threonine-protein kinase [K04366; EC 2.7.11.1]
  MAP2K1 (135884495): mitogen-activated protein kinase kinase 1 [K04368; EC 2.7.12.2]
  MAP2K2 (135894034): mitogen-activated protein kinase kinase 2 [K04369; EC 2.7.12.2]
  MEF2C (135880609): MADS-box transcription enhancer factor 2C [K04454]
  AKT3 (135875825): RAC serine/threonine-protein kinase [K04456; EC 2.7.11.1]
  AKT1 (135878759): RAC serine/threonine-protein kinase [K04456; EC 2.7.11.1]
  AKT2 (135892956): RAC serine/threonine-protein kinase [K04456; EC 2.7.11.1]
  SMAD2 (135880716): mothers against decapentaplegic homolog 2 [K04500]
  SMAD4 (135879830): mothers against decapentaplegic homolog 4 [K04501]
  135892318: mothers against decapentaplegic homolog 4 [K04501]
  CCND1 (135878116): G1/S-specific cyclin-D1 [K04503]
  GNB1 (135893373): guanine nucleotide-binding protein G(I)/G(S)/G(T) subunit beta-1 [K04536]
  GNB5 (135885081): guanine nucleotide-binding protein subunit beta-5 [K04539]
  GNG3 (135881516): guanine nucleotide-binding protein G(I)/G(S)/G(O) subunit gamma-3 [K04540]
  GNG4 (135876541): guanine nucleotide-binding protein G(I)/G(S)/G(O) subunit gamma-4 [K04541]
  GNG5 (135882174): guanine nucleotide-binding protein G(I)/G(S)/G(O) subunit gamma-5 [K04542]
  GNG7 (135894039): guanine nucleotide-binding protein G(I)/G(S)/G(O) subunit gamma-7 [K04543]
  GNG10 (135880043): guanine nucleotide-binding protein G(I)/G(S)/G(O) subunit gamma-10 [K04545]
  135874974: guanine nucleotide-binding protein G(I)/G(S)/G(O) subunit gamma-11 [K04546]
  GNGT2 (135894608): guanine nucleotide-binding protein G(I)/G(S)/G(O) subunit gamma-T2 [K04549]
  GNAI3 (135878673): guanine nucleotide-binding protein G(i) subunit alpha [K04630]
  GNAI2 (135881444): guanine nucleotide-binding protein G(i) subunit alpha [K04630]
  GNAI1 (135894705): guanine nucleotide-binding protein G(i) subunit alpha [K04630]
  135880484: guanine nucleotide-binding protein G(q) subunit alpha [K04634]
  GNA13 (135888484): guanine nucleotide-binding protein subunit alpha-13 [K04639]
  TGFBR1 (135874519): TGF-beta receptor type-1 [K04674; EC 2.7.11.30]
  RPS6KB2 (135877507): ribosomal protein S6 kinase beta [K04688; EC 2.7.11.1]
  RPS6KB1 (135890687): ribosomal protein S6 kinase beta [K04688; EC 2.7.11.1]
  SPHK2 (135893113): sphingosine kinase [K04718; EC 2.7.1.91]
  ITPR1 (135881195): inositol 1,4,5-triphosphate receptor type 1 [K04958]
  ITPR2 (135891334): inositol 1,4,5-triphosphate receptor type 2 [K04959]
  RYR1 (135892989): ryanodine receptor 1 [K04961]
  RYR2 (135876263): ryanodine receptor 2 [K04962]
  RYR3 (135877305): ryanodine receptor 3 [K04963]
  SLC9A1 (135893703): solute carrier family 9 (sodium/hydrogen exchanger), member 1 [K05742]
  SLC8A1 (135875574): solute carrier family 8 (sodium/calcium exchanger) [K05849]
  SLC8A3 (135877624): solute carrier family 8 (sodium/calcium exchanger) [K05849]
  SLC8A2 (135893130): solute carrier family 8 (sodium/calcium exchanger) [K05849]
  PLCB1 (135875577): phosphatidylinositol phospholipase C, beta [K05858; EC 3.1.4.11]
  PLCB4 (135875851): phosphatidylinositol phospholipase C, beta [K05858; EC 3.1.4.11]
  PLCB2 (135878567): phosphatidylinositol phospholipase C, beta [K05858; EC 3.1.4.11]
  PLCB3 (135880824): phosphatidylinositol phospholipase C, beta [K05858; EC 3.1.4.11]
  CAMK4 (135880469): calcium/calmodulin-dependent protein kinase IV [K05869; EC 2.7.11.17]
  135894090: calcium/calmodulin-dependent protein kinase IV [K05869; EC 2.7.11.17]
  JAG1 (135875880): jagged-1 [K06052]
  CCN2 (135876023): connective tissue growth factor (insulin-like growth factor-binding protein 8) [K06827]
  135893760: connective tissue growth factor (insulin-like growth factor-binding protein 8) [K06827]
  PRKAA1 (135880055): 5'-AMP-activated protein kinase, catalytic alpha subunit [K07198; EC 2.7.11.31]
  PRKAA2 (135882487): 5'-AMP-activated protein kinase, catalytic alpha subunit [K07198; EC 2.7.11.31]
  PRKAB2 (135883086): 5'-AMP-activated protein kinase, regulatory beta subunit [K07199]
  PRKAB1 (135890246): 5'-AMP-activated protein kinase, regulatory beta subunit [K07199]
  PRKAG2 (135875027): 5'-AMP-activated protein kinase, regulatory gamma subunit [K07200]
  PRKAG1 (135891562): 5'-AMP-activated protein kinase, regulatory gamma subunit [K07200]
  PPARGC1A (135879396): alpha peroxisome proliferator-activated receptor gamma coactivator 1-alpha [K07202]
  MTOR (135893583): serine/threonine-protein kinase mTOR [K07203; EC 2.7.11.1]
  KRAS (135873965): GTPase KRas [K07827]
  NRAS (135878218): GTPase NRas [K07828]
  135885401: GTPase NRas [K07828]
  RRAS2 (135877277): Ras-related protein R-Ras2 [K07830]
  RRAS (135895073): Ras-related protein R-Ras2 [K07830]
  MRAS (135885572): Ras-related protein M-Ras [K07831]
  ADCY1 (135874580): adenylate cyclase 1 [K08041; EC 4.6.1.1]
  ADCY2 (135873748): adenylate cyclase 2 [K08042; EC 4.6.1.1]
  ADCY3 (135875951): adenylate cyclase 3 [K08043; EC 4.6.1.1]
  ADCY4 (135886629): adenylate cyclase 4 [K08044; EC 4.6.1.1]
  ADCY5 (135885396): adenylate cyclase 5 [K08045; EC 4.6.1.1]
  ADCY7 (135888621): adenylate cyclase 7 [K08047; EC 4.6.1.1]
  ADCY8 (135873922): adenylate cyclase 8 [K08048; EC 4.6.1.1]
  ADCY9 (135884336): adenylate cyclase 9 [K08049; EC 4.6.1.1]
  PIK3R4 (135874375): phosphoinositide-3-kinase, regulatory subunit 4 [K08333; EC 2.7.11.1]
  BECN1 (135894402): beclin [K08334]
  MEF2A (135885197): MADS-box transcription enhancer factor 2A [K09260]
  MYL2 (135890335): myosin regulatory light chain 2 [K10351]
  MAP1LC3A (135886686): microtubule-associated protein 1 light chain [K10435]
  MAP1LC3B (135889063): microtubule-associated protein 1 light chain [K10435]
  HDAC4 (135885250): histone deacetylase 4/5 [K11406; EC 3.5.1.98]
  HDAC5 (135894594): histone deacetylase 4/5 [K11406; EC 3.5.1.98]
  NRF1 (135880177): nuclear respiratory factor 1 [K11831]
  MYL4 (135894471): myosin light chain 4 [K12750]
  NOS1 (135890514): nitric-oxide synthase, brain [K13240; EC 1.14.13.39]
  NOS2 (135891021): nitric-oxide synthase, inducible [K13241; EC 1.14.13.39]
  KLF2 (135894342): krueppel-like factor 2 [K17845]
  PRKCE (135875492): novel protein kinase C epsilon type [K18050; EC 2.7.11.13]
  PIK3CG (135873069): phosphatidylinositol-4,5-bisphosphate 3-kinase catalytic subunit gamma [K21289; EC 2.7.1.153]
  SMAD3 (135884309): mothers against decapentaplegic homolog 3 [K23605]
  APELA (135878908): apelin receptor early endogenous ligand [K25355]
